Ubiquinone biosynthesis in Thiobacillus denitrificans ATCC 25259

Class: Cofactor biosynthesis. Proteins placed by automatic annotation (unreviewed entries).

Other members. Genes: Tbd_2333 (Q3SGG4), Tbd_2332 (Q3SGG5), ubiU (Tbd_2186, Q3SGV4), ubiV (Tbd_2185, Q3SGV5), ubiT (Tbd_2183, Q3SGV7), ubiK (Tbd_0238, Q3SM59), Tbd_0213 (Q3SM83)
